Glycerophospholipid metabolism in Thermococcus sp. AM4
Subsystem of Path2Models BMID000000141656, a genome-scale metabolic model of Thermococcus sp. AM4. It holds 11 reactions and 11 genes.
The model assigns no subsystems; reactions are grouped by the KEGG pathway of their KEGG reaction, so a group may be only a fragment of its pathway. Arrows are two-way because the pipeline did not curate directions.

- H(+) + S-adenosyl-L-homocysteine + phosphatidyl-N-methylethanolamine <=> S-adenosyl-L-methionine + sn-glycero-3-phosphoethanolamine zwitterion in the intracellular. S-Adenosyl-L-methionine:phosphatidylethanolamine N-methyltransferase (EC 2.1.1.17), encoded by MetaCyc_GJBA_567_MONOMER.
- H2O + sn-glycero-3-phosphoethanolamine zwitterion <=> H(+) + ethanolamine + sn-glycerol 3-phosphate(2-) in the intracellular. sn-Glycero-3-phosphoethanolamine glycerophosphohydrolase (EC 3.1.4.2, 3.1.4.46), encoded by TAM4_RS05305 [TAM4_1752] or TAM4_RS05300 [TAM4_1793].
- H(+) + sn-glycerol 3-phosphate(2-) + FAD <=> H(+) + FADH2 + glycerone phosphate in the intracellular. sn-Glycerol-3-phosphate:(acceptor) 2-oxidoreductase (EC 1.1.5.3, 1.1.99.5), encoded by TAM4_RS06945 [TAM4_83].
- H(+) + NADH(2-) + glycerone phosphate <=> sn-glycerol 3-phosphate(2-) + NAD(+) in the intracellular. sn-Glycerol-3-phosphate:NAD+ 2-oxidoreductase (EC 1.1.1.261, 1.1.1.8, 1.1.1.94), encoded by MetaCyc_GJBA_769_MONOMER.
- H2O + L-alpha-glycerophosphocholine <=> H(+) + sn-glycerol 3-phosphate(2-) + choline in the intracellular. sn-Glycero-3-phosphocholine glycerophosphohydrolase (EC 3.1.4.2, 3.1.4.46), encoded by TAM4_RS05305 [TAM4_1752] or TAM4_RS05300 [TAM4_1793].
- H(+) + NADPH + glycerone phosphate <=> sn-glycerol 1-phosphate(2-) + NADP(+) in the intracellular. sn-Glycerol-1-phosphate:NADP 2-oxidoreductase (EC 1.1.1.261), encoded by MetaCyc_GJBA_769_MONOMER.
- diphosphate(3-) + sn-3-O-(geranylgeranyl)glycerol 1-phosphate(2-) <=> sn-glycerol 1-phosphate(2-) + Geranylgeranyl diphosphate in the intracellular. Geranylgeranyl diphosphate:sn-glyceryl phosphate geranylgeranyltransferase (EC 2.5.1.41), encoded by MetaCyc_GJBA_647_MONOMER.
- Geranylgeranyl diphosphate + sn-3-O-(geranylgeranyl)glycerol 1-phosphate(2-) <=> diphosphate(3-) + 2,3-bis-O-(geranylgeranyl)glycerol 1-phosphate(2-) in the intracellular. Geranylgeranyl diphosphate:sn-3-O-(geranylgeranyl)glycerol 1-phosphate geranylgeranyltransferase (EC 2.5.1.42), encoded by MetaCyc_GJBA_1135_MONOMER.
- H(+) + diphosphate(3-) + CDP-2,3-bis-O-(geranylgeranyl)-sn-glycerol <=> H(+) + 2,3-bis-O-(geranylgeranyl)glycerol 1-phosphate(2-) + CTP(3-) in the intracellular. CTP:2,3-bis-O-(geranylgeranyl)-sn-glycerol-1-phosphate cytidylyltransferase (EC 2.7.7.67), no gene assigned.
- H(+) + diphosphate(3-) + a CDP-diacylglycerol <=> H(+) + a 1,2-diacylglycerol-3-phosphate + CTP(3-) in the intracellular. CTP:phosphatidate cytidyltransferase (EC 2.7.7.41), encoded by MetaCyc_GJBA_111_MONOMER or MetaCyc_GJBA_1470_MONOMER or MetaCyc_GJBA_1567_MONOMER.
- H2O + 2-acylglycerophosphocholine <=> H(+) + L-alpha-glycerophosphocholine + fatty acid anion in the intracellular. R02744 (EC 3.1.1.5), encoded by MetaCyc_GJBA_262_MONOMER.

Genes: TAM4_RS05305, TAM4_RS05300, TAM4_RS06945, MetaCyc_GJBA_111_MONOMER, MetaCyc_GJBA_1470_MONOMER, MetaCyc_GJBA_1567_MONOMER, MetaCyc_GJBA_1135_MONOMER, MetaCyc_GJBA_769_MONOMER, MetaCyc_GJBA_647_MONOMER, MetaCyc_GJBA_567_MONOMER, MetaCyc_GJBA_262_MONOMER